2-methylcitrate cycle I in Fistulifera solaris
Subsystem of phaeogem Fistulifera solaris, a genome-scale metabolic model of Fistulifera solaris. It holds 3 reactions and 9 genes.

1. 2-methylcitrate oxaloacetate-lyase (2-METHYLCITRATE-SYNTHASE-RXN)
   propanoyl-CoA + H2O + oxaloacetate ⇌ (2S,3S)-2-methylcitrate + CoA + H+  (cytosol)
   Genes: FisN_16Hh174 and FisN_16Lh174

2. aconitate hydratase 2 / 2-methylisocitrate dehydratase (4.2.1.99-RXN)
   (2R,3S)-2-methylisocitrate ⇌ cis-2-methylaconitate + H2O  (cytosol)
   Genes: FisN_31Lh083 and FisN_31Hh083

3. (2S,3R)-3-Hydroxybutane-1,2,3-tricarboxylate pyruvate-lyase (METHYLISOCITRATE-LYASE-RXN)
   (2R,3S)-2-methylisocitrate ⇌ succinate + pyruvate  (cytosol)
   Genes: (FisN_12Lh336 and FisN_12Hh336) or (FisN_17Hh046 and FisN_17Lh046) or (FisN_4Lu588)